Pathway: Riboflavin metabolism - Corylus avellana (European hazelnut)
KEGG pathway cave00740
Organism: Corylus avellana (European hazelnut) (Eukaryotes > Plants > Eudicots > Birch family)
The steps and any description are KEGG's general ones. This genome's genes are matched to them by orthology.
Class: Metabolism > Metabolism of cofactors and vitamins

Riboflavin biosynthesis, plants and bacteria, GTP => riboflavin/FMN/FAD (module M00125, complete in this genome)
1. GTP => 2,5-Diamino-6-(5-phospho-D-ribosylamino)pyrimidin-4(3H)-one. GTP + 4 H2O <=> Formate + 2,5-Diamino-6-(5-phospho-D-ribosylamino)pyrimidin-4(3H)-one + 2 Orthophosphate (R00425, EC 3.5.4.25). Catalysed by 3,4-dihydroxy 2-butanone 4-phosphate synthase / GTP cyclohydrolase II: RIBA3 (132164332), 132165533, GCH (132179351).
2. 2,5-Diamino-6-(5-phospho-D-ribosylamino)pyrimidin-4(3H)-one => 5-Amino-6-(5'-phosphoribosylamino)uracil. 2,5-Diamino-6-(5-phospho-D-ribosylamino)pyrimidin-4(3H)-one + H2O <=> 5-Amino-6-(5'-phosphoribosylamino)uracil + Ammonia (R03459, EC 3.5.4.26). Catalysed by diaminohydroxyphosphoribosylaminopyrimidine deaminase / 5-amino-6-(5-phosphoribosylamino)uracil reductase: 132187156, 132170293.
3. 5-Amino-6-(5'-phosphoribosylamino)uracil => 5-Amino-6-(5'-phospho-D-ribitylamino)uracil. 5-Amino-6-(5'-phospho-D-ribitylamino)uracil + NADP+ <=> 5-Amino-6-(5'-phosphoribosylamino)uracil + NADPH + H+ (R03458, EC 1.1.1.193). Catalysed by diaminohydroxyphosphoribosylaminopyrimidine deaminase / 5-amino-6-(5-phosphoribosylamino)uracil reductase: 132187156, 132170293.
4. 5-Amino-6-(5'-phospho-D-ribitylamino)uracil => 5-Amino-6-(1-D-ribitylamino)uracil. 5-Amino-6-(5'-phospho-D-ribitylamino)uracil + H2O <=> 5-Amino-6-(1-D-ribitylamino)uracil + Orthophosphate (R07280, EC 3.1.3.104). Catalysed by FMN hydrolase / 5-amino-6-(5-phospho-D-ribitylamino)uracil phosphatase: FHY1 (132172283); 5-amino-6-(5-phospho-D-ribitylamino)uracil phosphatase: 132176234, 132176454.
5. New starting compound: D-Ribulose 5-phosphate => L-3,4-Dihydroxybutan-2-one 4-phosphate. D-Ribulose 5-phosphate <=> L-3,4-Dihydroxybutan-2-one 4-phosphate + Formate (R07281, EC 4.1.99.12). Catalysed by 3,4-dihydroxy 2-butanone 4-phosphate synthase / GTP cyclohydrolase II: RIBA3, 132165533, GCH.
6. 5-Amino-6-(1-D-ribitylamino)uracil + L-3,4-Dihydroxybutan-2-one 4-phosphate => 6,7-Dimethyl-8-(D-ribityl)lumazine. 5-Amino-6-(1-D-ribitylamino)uracil + L-3,4-Dihydroxybutan-2-one 4-phosphate <=> 6,7-Dimethyl-8-(D-ribityl)lumazine + 2 H2O + Orthophosphate (R04457, EC 2.5.1.78). Catalysed by 6,7-dimethyl-8-ribityllumazine synthase: COS1 (132177064), 132177065.
7. 6,7-Dimethyl-8-(D-ribityl)lumazine => Riboflavin. 2 6,7-Dimethyl-8-(D-ribityl)lumazine <=> Riboflavin + 5-Amino-6-(1-D-ribitylamino)uracil (R00066, EC 2.5.1.9). Catalysed by riboflavin synthase: 132191798, 132182615.
8. Riboflavin => FMN. ATP + Riboflavin <=> ADP + FMN (R00549, EC 2.7.1.26). Catalysed by riboflavin kinase / FMN hydrolase: 132180798, FMN/FHY (132170599).
9. FMN => FAD. ATP + FMN <=> Diphosphate + FAD (R00161, EC 2.7.7.2). Catalysed by FAD synthetase: 132177825.

Further reactions
* FMN => Riboflavin. FMN + H2O <=> Riboflavin + Orthophosphate (R00548, EC 3.1.3.102, 3.1.3.2). Catalysed by tartrate-resistant acid phosphatase type 5: 132178747, 132178820, 132179503, 132183834, 132184493; FMN hydrolase / 5-amino-6-(5-phospho-D-ribitylamino)uracil phosphatase: FHY1; riboflavin kinase / FMN hydrolase: 132180798, FMN/FHY.
* FAD => FMN. FAD + H2O <=> AMP + FMN (R00160, EC 3.6.1.18, 3.6.1.9). Catalysed by ectonucleotide pyrophosphatase/phosphodiesterase family member 1/3: 132166534; ADP-ribose/FAD diphosphatase: NUDX23 (132162592).
* Prenol => Dimethylallyl phosphate. Prenol + ATP <=> Dimethylallyl phosphate + ADP (R12897, EC 2.7.1.-). Catalysed by hydroxyethylthiazole kinase: 132179846.

Modules complete in this genome
* Riboflavin biosynthesis, plants and bacteria, GTP => riboflavin/FMN/FAD (M00125)
